Protoporphyrin-IX biosynthesis in Orenia marismortui

Class: Porphyrin-containing compound metabolism. Proteins placed by automatic annotation (unreviewed entries).

Sub-pathway: 5-aminolevulinate from L-glutamyl-tRNA(Glu)
Step 1 of 2: glutamyl-tRNA reductase (EC 1.2.1.70). Genes: hemA (C7959_11328, A0A4V3GYB7)
  (S)-4-amino-5-oxopentanoate + tRNA(Glu) + NADP(+) = L-glutamyl-tRNA(Glu) + NADPH + H(+) [RHEA:12344]
Step 2 of 2: glutamate-1-semialdehyde 2,1-aminomutase (EC 5.4.3.8). Genes: hemL (C7959_11334, A0A4R8GYA0)
  (S)-4-amino-5-oxopentanoate = 5-aminolevulinate [RHEA:14265]

Sub-pathway: coproporphyrinogen-III from 5-aminolevulinate
Step 1 of 4: porphobilinogen synthase (EC 4.2.1.24). Genes: C7959_11333 (A0A4R8H3X5)
  2 5-aminolevulinate = porphobilinogen + 2 H2O + H(+) [RHEA:24064]
